# Sphingolipid metabolism - Prevotella intermedia
KEGG pathway pit00600
Organism: Prevotella intermedia (Prokaryotes > Bacteria > Bacteroidota > Prevotella)
Genes are placed on KEGG's reference pathway by orthology. The organism may not use every step.
Class: Metabolism > Lipid metabolism

## Reactions
- Palmitoyl-CoA => 3-Dehydrosphinganine. Palmitoyl-CoA + L-Serine <=> 3-Dehydrosphinganine + CoA + CO2 (R01281, EC 2.3.1.50). Catalysed by serine palmitoyltransferase: PIN17_A1483.
- Oxidized ceramide <=> Dihydroceramide (R13564, EC 1.-.-.-). Catalysed by ceramide reductase: PIN17_A0576.
